Glutathione biosynthesis in Orycteropus afer afer

Class: Sulfur metabolism. Proteins placed by automatic annotation (unreviewed entries).

Sub-pathway: glutathione from L-cysteine and L-glutamate
Step 1 of 2: glutamate--cysteine ligase (EC 6.3.2.2). Genes: GCLC (A0A8B6ZF71)
  L-cysteine + L-glutamate + ATP = gamma-L-glutamyl-L-cysteine + ADP + phosphate + H(+) [RHEA:13285]
Step 2 of 2: glutathione synthase (EC 6.3.2.3). Genes: GSS (A0A8B6ZFE7)
  gamma-L-glutamyl-L-cysteine + glycine + ATP = glutathione + ADP + phosphate + H(+) [RHEA:13557]

Not placed at a step:
Other members. Genes: GCLM (A0A8B6ZGN9)
